Phospholipid biosynthesis in uncultured Candidatus Poseidoniales archaeon

Genome GCA_000246735.1 (Thermoplasmatota); 4 of 8 orthologous groups present.

- PlsC, 1-acyl-sn-glycerol-3-phosphate acyltransferase (COG0204; EC 2.3.1.51): MG2_0104 (EHR75692.1, 540 aa), MG2_0568 (EHR76156.1, 533 aa), MG2_0929 (EHR76517.1, 274 aa)
  a 1-acyl-sn-glycero-3-phosphate + an acyl-CoA = a 1,2-diacyl-sn-glycero-3-phosphate + CoA
- Cls, Phosphatidylserine/phosphatidylglycerophosphate/cardiolipin synthase (COG1502; EC 2.7.8.8): MG2_1295 (EHR76883.1, 1086 aa)
  a CDP-1,2-diacyl-sn-glycerol + L-serine = a 1,2-diacyl-sn-glycero-3-phospho-L-serine + CMP + H(+)
- Psd, Phosphatidylserine decarboxylase (COG0688; EC 4.1.1.65): MG2_0305 (EHR75893.1, 282 aa)
  a 1,2-diacyl-sn-glycero-3-phospho-L-serine + H(+) = a 1,2-diacyl-sn-glycero-3-phosphoethanolamine + CO2
- PgsA, Phosphatidylglycerophosphate synthase (COG0558; EC 2.7.8.5): MG2_0338 (EHR75926.1, 235 aa), MG2_1724 (EHR77312.1, 190 aa)
  a CDP-1,2-diacyl-sn-glycerol + sn-glycerol 3-phosphate = a 1,2-diacyl-sn-glycero-3-phospho-(1'-sn-glycero-3'-phosphate) + CMP + H(+)
Not found in this genome: PlsB (COG2937), CdsA (COG0575), PgpA (COG1267), PgpB (COG0671)
